Glyoxylate and dicarboxylate metabolism - Flavobacterium kingsejongi
KEGG pathway fki00630
Organism: Flavobacterium kingsejongi (Prokaryotes > Bacteria > Bacteroidota > Flavobacterium)
Derived from the reference map by orthology, which does not show that the pathway is active here.
Class: Metabolism > Carbohydrate metabolism

## Glyoxylate cycle (module M00012, partly present)
1. Acetyl-CoA + Oxaloacetate <=> Citrate. Citrate + CoA <=> Acetyl-CoA + H2O + Oxaloacetate (R00351, EC 2.3.3.1). Catalysed by citrate synthase: FK004_08865.
2. Citrate <=> cis-Aconitate. Citrate <=> cis-Aconitate + H2O (R01325, EC 4.2.1.3). Catalysed by aconitate hydratase: FK004_00060, FK004_15495.
3. cis-Aconitate <=> Isocitrate. Isocitrate <=> cis-Aconitate + H2O (R01900, EC 4.2.1.3). Catalysed by aconitate hydratase: FK004_00060, FK004_15495.
4. Isocitrate => Glyoxylate. Reaction R00479. No gene is listed for this step.
5. Acetyl-CoA + Glyoxylate => (S)-Malate. Reaction R00472 or R00473 then R10612. No gene is listed for this step.
6. (S)-Malate <=> Oxaloacetate. (S)-Malate + NAD+ <=> Oxaloacetate + NADH + H+ (R00342, EC 1.1.1.37). Catalysed by malate dehydrogenase: FK004_17115.

## Propanoyl-CoA metabolism, propanoyl-CoA => succinyl-CoA (module M00741, partly present)
1. Propanoyl-CoA => (S)-Methylmalonyl-CoA. Reaction R01859. No gene is listed for this step.
2. (S)-Methylmalonyl-CoA => (R)-Methylmalonyl-CoA. (R)-Methylmalonyl-CoA <=> (S)-Methylmalonyl-CoA (R02765, EC 5.1.99.1). Catalysed by methylmalonyl-CoA/ethylmalonyl-CoA epimerase: FK004_03050.
3. (R)-Methylmalonyl-CoA <=> Succinyl-CoA (R00833, EC 5.4.99.2). Catalysed by methylmalonyl-CoA mutase: FK004_09810, FK004_09815.

## Further reactions
  Acetyl-CoA => Acetoacetyl-CoA. 2 Acetyl-CoA <=> CoA + Acetoacetyl-CoA (R00238, EC 2.3.1.9). Catalysed by acetyl-CoA C-acetyltransferase: FK004_15055.
  (2S)-Ethylmalonyl-CoA <=> (2R)-Ethylmalonyl-CoA (R09979, EC 5.1.99.1). Catalysed by methylmalonyl-CoA/ethylmalonyl-CoA epimerase: FK004_03050.
  Hydrogen peroxide => Oxygen. 2 Hydrogen peroxide <=> Oxygen + 2 H2O (R00009, EC 1.11.1.6). Catalysed by catalase: katE (FK004_18295), FK004_10215.
  Glycine => L-Serine. 5,10-Methylenetetrahydrofolate + Glycine + H2O <=> Tetrahydrofolate + L-Serine (R00945, EC 2.1.2.1). Catalysed by glycine hydroxymethyltransferase: glyA (FK004_15250).
  Hydroxypyruvate => D-Glycerate. D-Glycerate + NAD+ <=> Hydroxypyruvate + NADH + H+ (R01388, EC 1.1.1.26). Catalysed by glyoxylate reductase: FK004_05765.
  Glycine => Ammonia. Glycine + Tetrahydrofolate + NAD+ <=> 5,10-Methylenetetrahydrofolate + Ammonia + CO2 + NADH + H+ (R01221, EC 1.4.1.27). Catalysed by glycine cleavage system P protein (glycine dehydrogenase): FK004_08275; dihydrolipoyl dehydrogenase: FK004_13025, FK004_16150; glycine cleavage system T protein (aminomethyltransferase): FK004_14430; glycine cleavage system H protein: FK004_01725.
  Glycolate <=> Glyoxylate. Glycolate + NAD+ <=> Glyoxylate + NADH + H+ (R00717, EC 1.1.1.26). Catalysed by glyoxylate reductase: FK004_05765.
  L-Glutamate => L-Glutamine. ATP + L-Glutamate + Ammonia <=> ADP + Orthophosphate + L-Glutamine (R00253, EC 6.3.1.2). Catalysed by glutamine synthetase: FK004_10460.
  Acetate => Acetyl-CoA. ATP + Acetate + CoA <=> AMP + Diphosphate + Acetyl-CoA (R00235, EC 6.2.1.1). Catalysed by acetyl-CoA synthetase: FK004_14735.
  4-Hydroxy-2-oxoglutarate <=> Pyruvate + Glyoxylate (R00470, EC 4.1.3.42). Catalysed by 2-dehydro-3-deoxyphosphogluconate aldolase / (4S)-4-hydroxy-2-oxoglutarate aldolase: FK004_07180.

## Modules complete in this genome
  Glycine cleavage system (M00621)
